Organism: Solanum tuberosum
Source: MapMan bin assignment (Mercator4 v7, UniTato)

Genes assigned to this bin (1):
- Soltu.DM.03G029060

MapMan bin: 17 > 6 > 1 > 4 > 1
Identifier: 17.6.1.4.1
Parent bin: 17 > 6 > 1 > 4
